NARS1: predicted functional interactions
Reactome functional interaction network. Organism: Homo sapiens.

NARS1 has a predicted functional interaction (classifier score) with AARS1 (0.93), DARS1 (0.90), EPRS1 (0.94), FARSB (0.91), GARS1 (0.99), HARS1 (0.90), HARS2 (0.91), IARS1 (0.97), IARS2 (0.88), KARS1 (0.93), LARS1 (0.97), MARS1 (0.91), MARS2 (0.91), RARS1 (0.92), RPL24 (0.91), RPL35A (0.92), TARS1 (0.95), TARS2 (0.96), TARS3 (0.90), VARS1 (0.88), YARS1 (0.93).